Organism: Novosphingobium hassiacum. Proteins placed by automatic annotation (unreviewed entries).

Sub-pathway: L-tryptophan from chorismate
Step 2 of 5: anthranilate phosphoribosyltransferase (EC 2.4.2.18). Genes: trpD (GGQ88_002378, A0A7W6EWD2)
  N-(5-phospho-beta-D-ribosyl)anthranilate + diphosphate = 5-phospho-alpha-D-ribose 1-diphosphate + anthranilate [RHEA:11768]
Step 3 of 5: phosphoribosylanthranilate isomerase (EC 5.3.1.24). Genes: trpF (GGQ88_000284, A0A7W5ZTN4)
  N-(5-phospho-beta-D-ribosyl)anthranilate = 1-(2-carboxyphenylamino)-1-deoxy-D-ribulose 5-phosphate [RHEA:21540]
Step 4 of 5: indole-3-glycerol-phosphate synthase (EC 4.1.1.48). Genes: trpC (GGQ88_002377, A0A7W6A0N6)
  1-(2-carboxyphenylamino)-1-deoxy-D-ribulose 5-phosphate + H(+) = (1S,2R)-1-C-(indol-3-yl)glycerol 3-phosphate + CO2 + H2O [RHEA:23476]
Step 5 of 5: tryptophan synthase (EC 4.2.1.20). Genes: trpB (GGQ88_000286, A0A7W5ZT73), trpA (GGQ88_000288, A0A7W5ZTY4)
  (1S,2R)-1-C-(indol-3-yl)glycerol 3-phosphate + L-serine = D-glyceraldehyde 3-phosphate + L-tryptophan + H2O [RHEA:10532]

Pathway: L-tryptophan biosynthesis (amino-acid biosynthesis) in Novosphingobium hassiacum.
